L-alanine degradation via transaminase pathway in Adineta ricciae

Class: Amino-acid degradation. Proteins placed by automatic annotation (unreviewed entries).

Sub-pathway: pyruvate from L-alanine
Step 1 of 1: alanine transaminase (EC 2.6.1.2). Genes: XAT740_LOCUS7885 (A0A813ZCU0), XAT740_LOCUS8980 (A0A814AX89), XAT740_LOCUS10278 (A0A814DAS2), XAT740_LOCUS31485 (A0A815HDW6), XAT740_LOCUS34356 (A0A815LED6), XAT740_LOCUS42971 (A0A815WYD5), XAT740_LOCUS50793 (A0A816CNX1), XAT740_LOCUS54938 (A0A816ECH9), XAT740_LOCUS61905 (A0A816HFI1)
  L-alanine + 2-oxoglutarate = pyruvate + L-glutamate [RHEA:19453]
